L-methionine biosynthesis via de novo pathway in Microbispora catharanthi

Class: Amino-acid biosynthesis. Proteins placed by automatic annotation (unreviewed entries).

Sub-pathway: L-homoserine from L-aspartate
Step 1 of 3: aspartate kinase (EC 2.7.2.4). Genes: FH610_017535 (A0A5N6BUG6)
  L-aspartate + ATP = 4-phospho-L-aspartate + ADP [RHEA:23776]
Step 2 of 3: aspartate-semialdehyde dehydrogenase (EC 1.2.1.11). Genes: asd (FH610_017540, A0A5N6BUF5)
  L-aspartate 4-semialdehyde + phosphate + NADP(+) = 4-phospho-L-aspartate + NADPH + H(+) [RHEA:24284]
Step 3 of 3: homoserine dehydrogenase (EC 1.1.1.3). Genes: FH610_018995 (A0A5N6BTF0)
  L-homoserine + NAD(+) = L-aspartate 4-semialdehyde + NADH + H(+) [RHEA:15757]
  L-homoserine + NADP(+) = L-aspartate 4-semialdehyde + NADPH + H(+) [RHEA:15761]

Sub-pathway: L-methionine from L-homocysteine (MetE route)
Step 1 of 1: 5-methyltetrahydropteroyltriglutamate--homocysteine S-methyltransferase (EC 2.1.1.14). Genes: metE (FH610_018425, A0A5N6BT95)
  5-methyltetrahydropteroyltri-L-glutamate + L-homocysteine = tetrahydropteroyltri-L-glutamate + L-methionine [RHEA:21196]

Sub-pathway: L-methionine from L-homocysteine (MetH route)
Step 1 of 1: methionine synthase (EC 2.1.1.13). Genes: metH (FH610_004660, A0A5N6C481)
  (6S)-5-methyl-5,6,7,8-tetrahydrofolate + L-homocysteine = (6S)-5,6,7,8-tetrahydrofolate + L-methionine [RHEA:11172]
